A KEGG organism pathway
Organism: Erwinia rhapontici (Prokaryotes > Bacteria > Enterobacteria > Erwinia)
Projected from a reference pathway through KEGG orthologs, so not all of it need apply to this organism.

Reactions
  3-Oxo-OPC8-CoA => OPC6-CoA. OPC6-CoA + Acetyl-CoA <=> CoA + 3-Oxo-OPC8-CoA (R07891, EC 2.3.1.16). Catalysed by acetyl-CoA acyltransferase: fadI (LJN55_16415), fadA (LJN55_21855).
  3-Oxo-OPC6-CoA => OPC4-CoA. OPC4-CoA + Acetyl-CoA <=> CoA + 3-Oxo-OPC6-CoA (R07895, EC 2.3.1.16). Catalysed by acetyl-CoA acyltransferase: fadI, fadA.
  3-Oxo-OPC4-CoA => (+)-7-Isojasmonic acid CoA. (+)-7-Isojasmonic acid CoA + Acetyl-CoA <=> CoA + 3-Oxo-OPC4-CoA (R07899, EC 2.3.1.16). Catalysed by acetyl-CoA acyltransferase: fadI, fadA.
  Phosphatidylcholine => (9Z,12Z,15Z)-Octadecatrienoic acid. Phosphatidylcholine + H2O <=> 1-Acyl-sn-glycero-3-phosphocholine + (9Z,12Z,15Z)-Octadecatrienoic acid (R07859, EC 3.1.1.4). Catalysed by phospholipase A1/A2: pldA (LJN55_21970).
  Phosphatidylcholine => (9Z,12Z,15Z)-Octadecatrienoic acid. Phosphatidylcholine + H2O <=> 2-Acyl-sn-glycero-3-phosphocholine + (9Z,12Z,15Z)-Octadecatrienoic acid (R07860, EC 3.1.1.32). Catalysed by phospholipase A1/A2: pldA.

This pathway is alpha-Linolenic acid metabolism - Erwinia rhapontici.
KEGG pathway erp00592
Class: Metabolism > Lipid metabolism
